# Protein translocation > chloroplast > outer envelope TOC translocation system > regulatory factor (Toc12)

Organism: Schrenkiella parvula
Source: MapMan bin assignment (PLAZA 5.0)

Genes assigned to this bin (1):
- Sp5g34820

Identifier: 23.1.2.5
Parent bin: Protein translocation > chloroplast > outer envelope TOC translocation system
